L-proline biosynthesis in Gimesia algae

Class: Amino-acid biosynthesis. Proteins placed by automatic annotation (unreviewed entries).

Sub-pathway: L-glutamate 5-semialdehyde from L-glutamate
Step 1 of 2: glutamate 5-kinase (EC 2.7.2.11). Genes: proB (Pan161_55120, A0A517VLI3)
  L-glutamate + ATP = L-glutamyl 5-phosphate + ADP [RHEA:14877]
Step 2 of 2: glutamate-5-semialdehyde dehydrogenase (EC 1.2.1.41). Genes: proA_1 (Pan161_22240, A0A517VC42)
  L-glutamate 5-semialdehyde + phosphate + NADP(+) = L-glutamyl 5-phosphate + NADPH + H(+) [RHEA:19541]

Sub-pathway: L-proline from L-glutamate 5-semialdehyde
Step 1 of 1: pyrroline-5-carboxylate reductase (EC 1.5.1.2). Genes: proC (Pan161_30060, A0A517VEC7)
  L-proline + NADP(+) = (S)-1-pyrroline-5-carboxylate + NADPH + 2 H(+) [RHEA:14109]
  L-proline + NAD(+) = (S)-1-pyrroline-5-carboxylate + NADH + 2 H(+) [RHEA:14105]
